A KEGG organism pathway
Organism: Pseudomonas sp. StFLB209 (Prokaryotes > Bacteria > other Gammaproteobacteria > Pseudomonas)
Genes are placed on KEGG's reference pathway by orthology. The organism may not use every step.

[Genes]
- PSCI_3763: transcription-repair coupling factor [K03723; EC 5.6.2.4]
- uvrA (PSCI_1162): excinuclease ABC subunit A [K03701]
- PSCI_0068: excinuclease ABC subunit A [K03701]
- PSCI_3804: excinuclease ABC subunit B [K03702]
- uvrC (PSCI_4026): excinuclease ABC subunit C [K03703]
- uvrD (PSCI_1825): DNA-dependent helicase II [K03657; EC 5.6.2.4]
- PSCI_1638: DNA polymerase I [K02335; EC 2.7.7.7]
- ligB (PSCI_2117): NAD-dependent DNA ligase LigB [K01972; EC 6.5.1.2]
- ligA (PSCI_3635): NAD-dependent DNA ligase LigA [K01972; EC 6.5.1.2]
- PSCI_4207: DEAD/DEAH box helicase [K10844; EC 5.6.2.3]

This pathway is Nucleotide excision repair - Pseudomonas sp. StFLB209.
KEGG pathway pses03420
Class: Genetic Information Processing > Replication and repair
